One subsystem of EMBL GEMs Corynebacterium lipophiloflavum DSM 44291, a genome-scale metabolic model of Corynebacterium lipophiloflavum DSM 44291: 7 reactions and 2 genes.
The model file names no subsystems; reactions are grouped by the subsystem or pathway that their identifiers have in BiGG, VMH, KEGG or MetaCyc, so a group may be only a fragment of its pathway.

1. D-alanine-D-alanine dipeptidase, EC 3.4.13.22
   D-Alanyl-D-alanine + H2O => 2 D-Alanine  (cytosol)
   Genes: WP_006839549.1

2. Murein lytic transglycosylase (murein4p4p) (periplasm)
   Two linked disacharide tetrapeptide murein units (uncrosslinked, middle of chain) => 2 N-Acetyl-D-glucosamine(anhydrous)N-Acetylmuramyl-tetrapeptide  (periplasm)

3. N-Acetyl-D-glucosamine(anhydrous)N-Acetylmuramyl-tetrapeptide amidase (periplasm)
   N-Acetyl-D-glucosamine(anhydrous)N-Acetylmuramyl-tetrapeptide + H2O => L-alanine-D-glutamate-meso-2,6-diaminoheptanedioate-D-alanine + N-Acetyl-D-glucosamine(anhydrous)N-Acetylmuramic acid  (periplasm)

4. GlcNAc-anhMurNAc transport in via proton symport (periplasm)
   N-Acetyl-D-glucosamine(anhydrous)N-Acetylmuramic acid [periplasm] + H+ [periplasm] => N-Acetyl-D-glucosamine(anhydrous)N-Acetylmuramic acid [cytosol] + H+ [cytosol]

5. N-Acetyl-D-glucosamine(anhydrous)N-Acetylmuramyl beta -1,4-N-acetylglucosaminidase
   N-Acetyl-D-glucosamine(anhydrous)N-Acetylmuramic acid + H2O => N-Acetyl-D-glucosamine + 1,6-anhydrous-N-Acetylmuramate  (cytosol)
   Genes: WP_006840461.1

6. N-acetylglucosamine kinase, EC 2.7.1.59
   N-Acetyl-D-glucosamine + ATP => N-Acetyl-D-glucosamine 6-phosphate + ADP + H+  (cytosol)

7. 1,6-anhydrous-N-Acetylmuramate kinase
   1,6-anhydrous-N-Acetylmuramate + ATP + H2O => N-acetylmuramate 6-phosphate + ADP + H+  (cytosol)

Subsystem: Murein Recycling